A KEGG organism pathway
Organism: Talaromyces rugulosus (Eukaryotes > Fungi > Ascomycetes > Eurotiomycetes)
Projected from a reference pathway through KEGG orthologs, so not all of it need apply to this organism.

Genes
TRUGW13939_03998: uncharacterized protein [K03124]
TRUGW13939_04403: uncharacterized protein [K03120]
TRUGW13939_05937: uncharacterized protein [K23358; EC 2.3.1.48]
TRUGW13939_01148: uncharacterized protein [K03128]
TRUGW13939_02369: uncharacterized protein [K03132]
TRUGW13939_02370: uncharacterized protein [K14650]
TRUGW13939_05608: uncharacterized protein [K03134]
TRUGW13939_00352: uncharacterized protein [K03130]
TRUGW13939_11222: uncharacterized protein [K03126]
TRUGW13939_08366: uncharacterized protein [K03131]
TRUGW13939_09026: uncharacterized protein [K03133]
TRUGW13939_06419: uncharacterized protein [K03140]
TRUGW13939_08368: uncharacterized protein [K03135]
TRUGW13939_03243: uncharacterized protein [K03127]
TRUGW13939_06224: uncharacterized protein [K03136]
TRUGW13939_10492: uncharacterized protein [K03137]
TRUGW13939_07282: uncharacterized protein [K03138]
TRUGW13939_02267: uncharacterized protein [K03139; EC 5.6.2.-]
TRUGW13939_02870: uncharacterized protein [K03141]
TRUGW13939_07893: uncharacterized protein [K03142]
TRUGW13939_05623: uncharacterized protein [K03143]
TRUGW13939_01986: uncharacterized protein [K03144]
TRUGW13939_08393: uncharacterized protein [K10843; EC 5.6.2.4]
TRUGW13939_09331: uncharacterized protein [K10844; EC 5.6.2.3]
TRUGW13939_04671: uncharacterized protein [K10845]
TRUGW13939_09664: uncharacterized protein [K02202; EC 2.7.11.22, 2.7.11.23]
TRUGW13939_00730: uncharacterized protein [K10842]
TRUGW13939_08163: uncharacterized protein [K06634]

This pathway is Basal transcription factors - Talaromyces rugulosus.
KEGG pathway trg03022
Class: Genetic Information Processing > Transcription
